Organism: Tripterygium wilfordii
Source: MapMan bin assignment (PLAZA 5.0)

Genes assigned to this bin (2):
- TWI14G1226
- TWI39G0014

MapMan bin: Protein translocation > mitochondrion > outer mitochondrion membrane TOM translocation system > component Tom7
Identifier: 23.2.1.3
Parent bin: Protein translocation > mitochondrion > outer mitochondrion membrane TOM translocation system
